A KEGG organism pathway
Organism: Aedoeadaptatus ivorii (Prokaryotes > Bacteria > other Bacillota > Aedoeadaptatus)
Genes are placed on KEGG's reference pathway by orthology. The organism may not use every step.

Reactions:
- 2-Oxoadipate <=> L-2-Aminoadipate. L-2-Aminoadipate + 2-Oxoglutarate <=> 2-Oxoadipate + L-Glutamate (R01939, EC 2.6.1.39). Catalysed by 2-aminoadipate transaminase: lysN (NCTC13079_00084).
- L-Aspartate => 4-Phospho-L-aspartate. ATP + L-Aspartate <=> ADP + 4-Phospho-L-aspartate (R00480, EC 2.7.2.4). Catalysed by aspartate kinase: thrA (NCTC13079_00608).
- 4-Phospho-L-aspartate => L-Aspartate 4-semialdehyde. L-Aspartate 4-semialdehyde + Orthophosphate + NADP+ <=> 4-Phospho-L-aspartate + NADPH + H+ (R02291, EC 1.2.1.11). Catalysed by aspartate-semialdehyde dehydrogenase: asd (NCTC13079_00088).
- meso-2,6-Diaminoheptanedioate => UDP-N-acetylmuramoyl-L-alanyl-gamma-D-glutamyl-meso-2,6-diaminopimelate. ATP + UDP-N-acetylmuramoyl-L-alanyl-D-glutamate + meso-2,6-Diaminoheptanedioate <=> ADP + Orthophosphate + UDP-N-acetylmuramoyl-L-alanyl-gamma-D-glutamyl-meso-2,6-diaminopimelate (R02788, EC 6.3.2.13). Catalysed by UDP-N-acetylmuramoyl-L-alanyl-D-glutamate--2,6-diaminopimelate ligase: murE (NCTC13079_00847).
- UDP-N-acetylmuramoyl-L-alanyl-gamma-D-glutamyl-meso-2,6-diaminopimelate => UDP-N-acetylmuramoyl-L-alanyl-D-glutamyl-6-carboxy-L-lysyl-D-alanyl-D-alanine. ATP + UDP-N-acetylmuramoyl-L-alanyl-gamma-D-glutamyl-meso-2,6-diaminopimelate + D-Alanyl-D-alanine <=> ADP + Orthophosphate + UDP-N-acetylmuramoyl-L-alanyl-D-glutamyl-6-carboxy-L-lysyl-D-alanyl-D-alanine (R04617, EC 6.3.2.10). Catalysed by UDP-N-acetylmuramoyl-tripeptide--D-alanyl-D-alanine ligase: murF (NCTC13079_01260).
- L-Homoserine <=> L-Aspartate 4-semialdehyde. L-Homoserine + NAD+ <=> L-Aspartate 4-semialdehyde + NADH + H+ (R01773, EC 1.1.1.3). Catalysed by homoserine dehydrogenase: hom (NCTC13079_00089).
- L-Homoserine <=> L-Aspartate 4-semialdehyde. L-Homoserine + NADP+ <=> L-Aspartate 4-semialdehyde + NADPH + H+ (R01775, EC 1.1.1.3). Catalysed by homoserine dehydrogenase: hom.

Name of this pathway: Lysine biosynthesis - Aedoeadaptatus ivorii
KEGG pathway piv00300
Class: Metabolism > Amino acid metabolism
